Organism: Mycolicibacterium brumae. Proteins placed by automatic annotation (unreviewed entries).

Sub-pathway: AMP from ADP
Step 1 of 1: adenylate kinase (EC 2.7.4.3). Genes: adk (CQY22_001540, A0A2G5PI02)
  AMP + ATP = 2 ADP [RHEA:12973]

Sub-pathway: AMP from adenine
Step 1 of 1: adenine phosphoribosyltransferase (EC 2.4.2.7). Genes: apt (CQY22_007140, A0A2G5PD13)
  AMP + diphosphate = 5-phospho-alpha-D-ribose 1-diphosphate + adenine [RHEA:16609]

Pathway: AMP biosynthesis via salvage pathway (purine metabolism) in Mycolicibacterium brumae.
